One subsystem of EMBL GEMs Leuconostoc fallax KCTC 3537, a genome-scale metabolic model of Leuconostoc fallax KCTC 3537: 18 reactions and 12 genes.
The model file names no subsystems; reactions are grouped by the subsystem or pathway that their identifiers have in BiGG, VMH, KEGG or MetaCyc, so a group may be only a fragment of its pathway.

reaction | equation | compartment | EC | gene rule | PMID
4-aminobutyrate transaminase | 4-Aminobutanoate + 2-Oxoglutarate -> L-Glutamate + Succinic semialdehyde | cytosol | 2.6.1.19 | WP_010008148.1 | -
N-acetylglutamate synthase | Acetyl-CoA + L-Glutamate -> N-Acetyl-L-glutamate + CoA + H+ | cytosol | 2.3.1.1 | WP_010006756.1 | -
Acetylglutamate kinase | N-Acetyl-L-glutamate + ATP -> N-Acetyl-L-glutamyl 5-phosphate + ADP | cytosol | 2.7.2.8 | WP_010006758.1 | -
N-acetyl-g-glutamyl-phosphate reductase | N-Acetyl-L-glutamate 5-semialdehyde + NADP+ + Phosphate <-> N-Acetyl-L-glutamyl 5-phosphate + H+ + NADPH | cytosol | 1.2.1.38 | WP_010006755.1 | -
Acetylornithine transaminase | N2-Acetyl-L-ornithine + 2-Oxoglutarate <-> N-Acetyl-L-glutamate 5-semialdehyde + L-Glutamate | cytosol | 2.6.1.11 | WP_010006759.1 | -
Glutamate 5-kinase | ATP + L-Glutamate -> ADP + L-Glutamate 5-phosphate | cytosol | 2.7.2.11 | WP_010007232.1 | -
Glutamate-5-semialdehyde dehydrogenase | L-Glutamate 5-phosphate + H+ + NADPH -> L-Glutamate 5-semialdehyde + NADP+ + Phosphate | cytosol | 1.2.1.41 | WP_010007234.1 | -
L-glutamate 5-semialdehyde dehydratase (spontaneous) | L-Glutamate 5-semialdehyde -> 1-Pyrroline-5-carboxylate + H+ + H2O | cytosol | - | none (spontaneous) | -
Pyrroline-5-carboxylate reductase | 1-Pyrroline-5-carboxylate + 2 H+ + NADPH -> NADP+ + L-Proline | cytosol | 1.5.1.2 | WP_010006887.1 | -
Pyrroline-5-carboxylate reductase(nadh) | 1-Pyrroline-5-carboxylate + 2 H+ + NADH -> NAD+ + L-Proline | cytosol | 1.5.99.8 | WP_010006887.1 | -
Argininosuccinate synthase | L-Aspartate + ATP + L-Citrulline -> AMP + N(omega)-(L-Arginino)succinate + H+ + Diphosphate | cytosol | 6.3.4.5 | WP_029508646.1 | -
Argininosuccinate lyase | N(omega)-(L-Arginino)succinate <-> L-Arginine + Fumarate | cytosol | 4.3.2.1 | WP_010007723.1 | -
Carbamoyl-phosphate synthase (glutamine-hydrolysing) | 2 ATP + L-Glutamine + H2O + Bicarbonate -> 2 ADP + Carbamoyl phosphate + L-Glutamate + 2 H+ + Phosphate | cytosol | 6.3.5.5 | WP_010007685.1 and WP_010007686.1 | -
5-methylthioribose kinase | 5-Methylthio-D-ribose + ATP -> ADP + H+ + 5-Methylthio-5-deoxy-D-ribose 1-phosphate | cytosol | 2.7.1.100 | - | -
5-methylthioribose-1-phosphate isomerase | 5-Methylthio-5-deoxy-D-ribose 1-phosphate <-> 5-Methylthio-5-deoxy-D-ribulose 1-phosphate | cytosol | 5.3.1.23 | - | -
5-Methylthio-5-deoxy-D-ribulose 1-phosphate dehydratase | 5-Methylthio-5-deoxy-D-ribulose 1-phosphate -> H2O + 2,3-diketo-5-methylthio-1-phosphopentane | cytosol | 4.2.1.109 | - | -
2,3-diketo-5-methylthio-1-phosphopentane degradation reaction | H2O + O2 + 2,3-diketo-5-methylthio-1-phosphopentane -> Formate + 2 H+ + Phosphate + 2-keto-4-methylthiobutyrate | cytosol | - | - | -
Ornithine transaminase | 2-Oxoglutarate + Ornithine -> L-Glutamate + L-Glutamate 5-semialdehyde | cytosol | 2.6.1.13 | WP_010006759.1 | -

Subsystem: Arginine and proline metabolism